A KEGG organism pathway
Organism: Mus pahari (shrew mouse) (Eukaryotes > Animals > Mammals > Rodents)
The steps and any description are KEGG's general ones. This genome's genes are matched to them by orthology.

## Reactions
* (Glc)3 (GlcNAc)2 (Man)9 (PP-Dol)1 + Protein asparagine => Dolichyl diphosphate + (Glc)3 (GlcNAc)2 (Man)9 (Asn)1. Protein asparagine + G00008 <=> Dolichyl diphosphate + G00009 (R05976, EC 2.4.99.18). Catalysed by dolichyl-diphosphooligosaccharide---protein glycosyltransferase: Stt3a (110328703), Stt3b (110327270); dolichyl-diphosphooligosaccharide---protein glycosyltransferase subunit 1 (ribophorin I): Rpn1 (110314113); dolichyl-diphosphooligosaccharide---protein glycosyltransferase subunit 2 (ribophorin II): Rpn2 (110318051); dolichyl-diphosphooligosaccharide---protein glycosyltransferase subunit DAD1/OST2: Dad1 (110325627); dolichyl-diphosphooligosaccharide---protein glycosyltransferase subunit 3/6: Tusc3 (110336436); dolichyl-diphosphooligosaccharide---protein glycosyltransferase subunit DDOST/WBP1: Ddost (110322885).
* (GlcNAc)2 (Man)9 (Asn)1 => (GlcNAc)2 (Man)8 (Asn)1. H2O + G00011 <=> D-Mannose + G10694 (R06722, EC 3.2.1.209). Catalysed by endoplasmic reticulum Man9GlcNAc2 1,2-alpha-mannosidase: Man1b1 (110317719).
* (GlcNAc)2 (Man)8 (Asn)1 => (GlcNAc)2 (Man)5 (Asn)1. G10694 + 3 H2O <=> G00012 + 3 D-Mannose (R12479, EC 3.2.1.113). Catalysed by mannosyl-oligosaccharide alpha-1,2-mannosidase: Man1a1 (110326269), Man1c1 (110323014), Man1a2 (110319841).
* (GlcNAc)2 (Man)5 (Asn)1 => (GlcNAc)3 (Man)5 (Asn)1. UDP-N-acetyl-D-glucosamine + G00012 <=> UDP + G00013 (R05983, EC 2.4.1.101). Catalysed by alpha-1,3-mannosyl-glycoprotein beta-1,2-N-acetylglucosaminyltransferase: Mgat1 (110332580).
* (GlcNAc)3 (Man)5 (Asn)1 => (GlcNAc)3 (Man)3 (Asn)1. G00013 + 2 H2O <=> G00014 + 2 alpha-D-Mannose (R05984, EC 3.2.1.114). Catalysed by alpha-mannosidase II: Man2a2 (110327713), Man2a1 (110335524).
* (GlcNAc)3 (Man)3 (Asn)1 => (GlcNAc)4 (Man)3 (Asn)1. UDP-N-acetyl-D-glucosamine + G00014 <=> UDP + G00015 (R05985, EC 2.4.1.143). Catalysed by alpha-1,6-mannosyl-glycoprotein beta-1,2-N-acetylglucosaminyltransferase: Mgat2 (110324280).
* (GlcNAc)4 (Man)3 (Asn)1 => Core fucose. GDP-L-fucose + G00015 <=> GDP + Core fucose (R05988, EC 2.4.1.68). Catalysed by glycoprotein 6-alpha-L-fucosyltransferase: Fut8 (110324361).
* (GlcNAc)3 (Man)3 (Asn)1 => (GlcNAc)3 (LFuc)1 (Man)3 (Asn)1. GDP-L-fucose + G00014 <=> GDP + G10770 (R09319, EC 2.4.1.68). Catalysed by glycoprotein 6-alpha-L-fucosyltransferase: Fut8.
* (Gal)1 (GlcNAc)3 (LFuc)1 (Man)3 (Asn)1 => (Gal)1 (GlcNAc)2 (LFuc)1 (Man)3 (Asn)1. G13057 + H2O <=> N-Acetyl-D-glucosamine + G13058 (R09323, EC 3.2.1.52). Catalysed by hexosaminidase: Hexd (110331585).
* UDP-N-acetyl-D-glucosamine + N-Acetyl-D-glucosaminyldiphosphodolichol <=> UDP + N,N'-Chitobiosyldiphosphodolichol (R05970, EC 2.4.1.141). Catalysed by beta-1,4-N-acetylglucosaminyltransferase: Alg13 (110314507), 110321026; beta-1,4-N-acetylglucosaminyltransferase: Alg14 (110320664).
* GDP-D-mannose + N,N'-Chitobiosyldiphosphodolichol <=> GDP + G00003 (R05972, EC 2.4.1.142). Catalysed by beta-1,4-mannosyltransferase: Alg1 (110329829).
* GDP-D-mannose + G00003 <=> GDP + G00004 (R05973, EC 2.4.1.132). Catalysed by alpha-1,3/alpha-1,6-mannosyltransferase: Alg2 (110323013).
* G00005 + GDP-D-mannose <=> G10526 + GDP (R06127, EC 2.4.1.131). Catalysed by alpha-1,2-mannosyltransferase: Alg11 (110336647).
* G10526 + GDP-D-mannose <=> G00006 + GDP (R06128, EC 2.4.1.131). Catalysed by alpha-1,2-mannosyltransferase: Alg11.
* GDP-D-mannose + G00004 <=> GDP + G00005 (R06238, EC 2.4.1.257). Catalysed by alpha-1,3/alpha-1,6-mannosyltransferase: Alg2.
* Dolichyl phosphate D-mannose + G00006 <=> Dolichyl phosphate + G10595 (R06258, EC 2.4.1.258). Catalysed by alpha-1,3-mannosyltransferase: Alg3 (110330167).
* Dolichyl phosphate D-mannose + G10596 <=> Dolichyl phosphate + G10597 (R06260, EC 2.4.1.260). Catalysed by alpha-1,6-mannosyltransferase: Alg12 (110334975).
* Dolichyl phosphate D-mannose + G10597 <=> Dolichyl phosphate + G00007 (R06261, EC 2.4.1.261). Catalysed by alpha-1,2-mannosyltransferase: Alg9 (110327746).

## Interactions and regulation (reference wiring, genes placed by orthology)
* Key: -> activation, -| inhibition, => induced expression, =| repressed expression, --- binding, -+- dissociation, ..> indirect effect, -/- lost interaction, ... state change.
* Man1b1 is linked to Man1a1/Man1c1/Man1a2 (relation type not given)
* Man1a1/Man1c1/Man1a2 is linked to Mgat1 (relation type not given)
* Mgat1 is linked to Man2a2/Man2a1 (relation type not given)
* Man2a2/Man2a1 is linked to Mgat2 (relation type not given)

## Other genes on the map
* Hexa (110327739): beta-hexosaminidase subunit alpha [K12373; EC 3.2.1.52]
* Hexb (110328763): beta-hexosaminidase subunit beta [K12373; EC 3.2.1.52]
* Mgat4c (110326810): alpha-1,3-mannosyl-glycoprotein 4-beta-N-acetylglucosaminyltransferase [K13748; EC 2.4.1.201, 2.4.1.145]

This pathway is Various types of N-glycan biosynthesis - Mus pahari (shrew mouse).
KEGG pathway mpah00513
Class: Metabolism > Glycan biosynthesis and metabolism

## Modules complete in this genome
* N-glycosylation by oligosaccharyltransferase (M00072)
